Organism: Panicum hallii ("FIL2")

Inferred computationally, by protein orthology, from the curated rice pathway; names of forms and residue numbers follow that pathway's proteins.

Steps (the source gives no order; links and order are inferred where one step's product is used by another):

Step 1: Formation of sulfite
Inputs: S-sulfanylglutathione + H2O + O2
Outputs: sulfite(2-) + GSH
Compartment: mitochondrial matrix
Enzyme or catalyst: GQ55_5G212800, sulfur dioxygenase activity (EC 1.13.11.18)
Where:
  GSH = glutathione
Followed by: step 2

Step 2: Conversion of sulfite to sulfate
Inputs: H2O + sulfite(2-) + O2
Outputs: H2O2 + SO4(2-)
Compartment: mitochondrial matrix
Enzyme or catalyst: GQ55_3G396300, sulfite oxidase activity (EC 1.8.3.1)
Where:
  SO4(2-) = sulfate

Step 3: Conversion of L-Cys to L-Ala
Inputs: a protein L-cysteine + L-Cys
Outputs: L-Ala + a protein-S-sulfanylcysteine
Compartment: mitochondrial matrix
Enzyme or catalyst: Homologues of Cysteine desulfurase, cysteine desulfurase activity (EC 2.8.1.7)
Where:
  L-Cys = L-cysteine zwitterion
  L-Ala = L-alanine zwitterion
  Homologues of Cysteine desulfurase = any of GQ55_2G226100, GQ55_4G032200

Step 4: Conversion of L-Cys to sulfide
Inputs: H2O + L-Cys
Outputs: NH3 + S(2-) + PYR
Compartment: peroxisomal matrix
Enzyme or catalyst: GQ55_5G403300, L-cysteine desulfhydrase activity (EC 4.4.1.1)
Where:
  S(2-) = sulfide(2-)
  PYR = pyruvate

Step 5: Conversion of L-Cys to sulfide
Inputs: H2O + L-Cys
Outputs: NH3 + PYR + S(2-)
Compartment: cytosol
Enzyme or catalyst: GQ55_5G403400, L-cysteine desulfhydrase activity (EC 4.4.1.1)

Step 6: Conversion of 3-mercaptopyruvate to pyruvate
Inputs: 3MPYR + HCN
Outputs: HSCN + PYR
Compartment: mitochondrial matrix
Enzyme or catalyst: GQ55_3G466900 [cytosol], 3-mercaptopyruvate sulfurtransferase activity (EC 2.8.1.2)
Where:
  3MPYR = 3-mercaptopyruvate
  HCN = hydrogen cyanide
  HSCN = thiocyanate

Genes (7): GQ55_2G226100, GQ55_3G396300, GQ55_3G466900, GQ55_4G032200, GQ55_5G212800, GQ55_5G403300, GQ55_5G403400

Pathway: Cysteine degradation
Plant Reactome R-PHA-1119612; GO: L-cysteine catabolic process (GO:0019448)

Parent pathway: Amino acid catabolism